Vitamins and Cofactor Biosynthesis in Duganella sacchari Sac 22
Subsystem of EMBL GEMs Duganella sacchari Sac 22, a genome-scale metabolic model of Duganella sacchari Sac 22. It holds 6 reactions and 4 genes.
The model file names no subsystems; reactions are grouped by the subsystem or pathway that their identifiers have in BiGG, VMH, KEGG or MetaCyc, so a group may be only a fragment of its pathway.

reaction | equation | compartment | EC | gene rule | PMID
ACPS: Acyl Carrier Protein Synthase | CoA + H2O -> 2 H+ + Pantetheine 4'-phosphate + Adenosine 3',5'-bisphosphate | cytosol | 3.6.1.- | WP_072787269.1 | -
HMPK2: Hydroxymethylpyrimidine kinase (CTP) | 4-Amino-5-hydroxymethyl-2-methylpyrimidine + CTP -> 4-Amino-2-methyl-5-phosphomethylpyrimidine + CDP + H+ | cytosol | - | WP_072788939.1 | -
HMPK3: Hydroxymethylpyrimidine kinase (UTP) | 4-Amino-5-hydroxymethyl-2-methylpyrimidine + UTP -> 4-Amino-2-methyl-5-phosphomethylpyrimidine + H+ + UDP | cytosol | - | WP_072788939.1 | -
HMPK4: Hydroxymethylpyrimidine kinase (GTP) | 4-Amino-5-hydroxymethyl-2-methylpyrimidine + GTP -> 4-Amino-2-methyl-5-phosphomethylpyrimidine + GDP + H+ | cytosol | - | WP_072788939.1 | -
MECDPDH4: 2C-methyl-D-erythritol 2,4 cyclodiphosphate dehydratase | 2-C-methyl-D-erythritol 2,4-cyclodiphosphate + H+ + Ferredoxin (reduced form 4:2) -> 1-hydroxy-2-methyl-2-(E)-butenyl 4-diphosphate + H2O + Ferredoxin (oxidized form 4:2) | cytosol | - | WP_072780817.1 | -
PPNCL: Phosphopantothenate-cysteine ligase | D-4'-Phosphopantothenate + CTP + L-Cysteine -> N-((R)-4-Phosphopantothenoyl)-L-cysteine + CDP + H+ + Phosphate | cytosol | 6.3.2.5 | WP_072781492.1 | -

Genes: WP_072787269.1, WP_072788939.1, WP_072780817.1, WP_072781492.1